Chorismate biosynthesis in Posidoniimonas polymericola

Class: Metabolic intermediate biosynthesis. Proteins placed by automatic annotation (unreviewed entries).

Sub-pathway: chorismate from D-erythrose 4-phosphate and phosphoenolpyruvate
Step 2 of 7: 3-dehydroquinate synthase (EC 4.2.3.4). Genes: aroB (Pla123a_02570, A0A5C5ZE68)
  7-phospho-2-dehydro-3-deoxy-D-arabino-heptonate = 3-dehydroquinate + phosphate [RHEA:21968]
Step 3 of 7: 3-dehydroquinate dehydratase (EC 4.2.1.10); shikimate dehydrogenase (NADP(+)) (EC 1.1.1.25). Genes: aroE_2 (Pla123a_17760, A0A5C5YTJ4)
  3-dehydroquinate = 3-dehydroshikimate + H2O [RHEA:21096]
  shikimate + NADP(+) = 3-dehydroshikimate + NADPH + H(+) [RHEA:17737]
Step 5 of 7: shikimate kinase (EC 2.7.1.71). Genes: aroL (Pla123a_17770, A0A5C5YST3)
  shikimate + ATP = 3-phosphoshikimate + ADP + H(+) [RHEA:13121]
Step 6 of 7: 3-phosphoshikimate 1-carboxyvinyltransferase (EC 2.5.1.19). Genes: aroA (Pla123a_26730, A0A5C5YM44)
  3-phosphoshikimate + phosphoenolpyruvate = 5-O-(1-carboxyvinyl)-3-phosphoshikimate + phosphate [RHEA:21256]
Step 7 of 7: chorismate synthase (EC 4.2.3.5). Genes: aroC (Pla123a_04270, A0A5C5ZEQ8)
  5-O-(1-carboxyvinyl)-3-phosphoshikimate = chorismate + phosphate [RHEA:21020]
